Transport, extracellular in Xylella taiwanensis PLS229
Subsystem of EMBL GEMs Xylella taiwanensis PLS229, a genome-scale metabolic model of Xylella taiwanensis PLS229. It holds 22 reactions and 8 genes.
The model file names no subsystems; reactions are grouped by the subsystem or pathway that their identifiers have in BiGG, VMH, KEGG or MetaCyc, so a group may be only a fragment of its pathway.

1. Acetaldehyde reversible transport (ACALDt)
   Acetaldehyde [extracellular space] <=> Acetaldehyde [cytosol]
   Genes: none (spontaneous)

2. L arganine reversible transport via proton symport (ARGt2r)
   L-Arginine [extracellular space] + H+ [extracellular space] => L-Arginine [cytosol] + H+ [cytosol]
   Genes: PLS229_RS07220

3. Aspartate transport via proton symport (2 H) (ASPt2_2)
   L-Aspartate [extracellular space] + 2 H+ [extracellular space] => L-Aspartate [cytosol] + 2 H+ [cytosol]
   Genes: PLS229_RS01550

4. Benzoate transport (diffusion) (BZt)
   Benzoate [extracellular space] <=> Benzoate [cytosol]
   Genes: none (spontaneous)

5. CO2 transporter via diffusion (CO2t)
   CO2 [extracellular space] <=> CO2 [cytosol]
   Genes: none (spontaneous)

6. L-fucose transport via proton symport (FUCt)
   L-Fucose [extracellular space] + H+ [extracellular space] <=> L-Fucose [cytosol] + H+ [cytosol]
   Genes: gluP

7. Fumarate transport via proton symport (2 H) (FUMt2_2)
   Fumarate [extracellular space] + 2 H+ [extracellular space] => Fumarate [cytosol] + 2 H+ [cytosol]
   Genes: PLS229_RS01550

8. D-glucose transport in via proton symport (GLCt2)
   D-Glucose [extracellular space] + H+ [extracellular space] => D-Glucose [cytosol] + H+ [cytosol]
   Genes: fucP

9. Glycolate transport via proton symport, reversible (GLYCLTt2r)
   Glycolate [extracellular space] + H+ [extracellular space] <=> Glycolate [cytosol] + H+ [cytosol]

10. Glycerol transport via channel (GLYCt)
   Glycerol [cytosol] <=> Glycerol [extracellular space]
   Genes: PLS229_RS07515

11. H2O transport via diffusion (H2Ot)
   H2O [extracellular space] <=> H2O [cytosol]
   Genes: none (spontaneous)

12. H2St
   Hydrogen sulfide [extracellular space] <=> Hydrogen sulfide [cytosol]
   Genes: none (spontaneous)

13. Malate transport via proton symport (2 H) (MALt2_2)
   2 H+ [extracellular space] + L-Malate [extracellular space] => 2 H+ [cytosol] + L-Malate [cytosol]
   Genes: PLS229_RS01550

14. Sodium proton antiporter  HNA is 11 (NAt3_1)
   Sodium [cytosol] + H+ [extracellular space] => H+ [cytosol] + Sodium [extracellular space]
   Genes: WP_038269997.1

15. Ammonia reversible transport (NH4t)
   Ammonium [extracellular space] <=> Ammonium [cytosol]
   Genes: PLS229_RS06055 (can also be spontaneous)

16. NO transport (diffusion) (NOt)
   Nitric oxide [extracellular space] <=> Nitric oxide [cytosol]

17. O2 transport  diffusion (O2t)
   O2 [extracellular space] <=> O2 [cytosol]
   Genes: none (spontaneous)

18. Putrescine/ornithine antiporter (PTRCORNt7)
   Ornithine [cytosol] + Putrescine [extracellular space] <=> Putrescine [cytosol] + Ornithine [extracellular space]

19. SO4t4 2 (SO4t4_2)
   2 Sodium [extracellular space] + Sulfate [extracellular space] => 2 Sodium [cytosol] + Sulfate [cytosol]
   Genes: PLS229_RS11545

20. Spermidine transport out via proton antiport (SPMDt3)
   Spermidine [cytosol] + H+ [extracellular space] => H+ [cytosol] + Spermidine [extracellular space]

21. Succinate transport via proton symport (2 H) (SUCCt2_2)
   2 H+ [extracellular space] + Succinate [extracellular space] => 2 H+ [cytosol] + Succinate [cytosol]
   Genes: PLS229_RS01550

22. Xanthosine transport in via proton symport (XTSNt2)
   H+ [extracellular space] + Xanthosine [extracellular space] <=> H+ [cytosol] + Xanthosine [cytosol]